Organism: Oryza alta
Source: MapMan bin assignment (PLAZA 5.0)

Adaptor protein (7):
GWHGAZTO016782, GWHGAZTO039945, GWHGAZTO056897, GWHGAZTO068522, GWHGAZTO081475, GWHGAZTO083855, GWHGAZTO084967

Regulatory protein (2):
GWHGAZTO040463, GWHGAZTO054051

Uncoating protein (11):
GWHGAZTO056339, GWHGAZTO015373, GWHGAZTO067257, GWHGAZTO085270, GWHGAZTO055006, GWHGAZTO013001, GWHGAZTO036372, GWHGAZTO000989, GWHGAZTO002542, GWHGAZTO065018, GWHGAZTO004002

Assembly protein (4):
GWHGAZTO051652, GWHGAZTO095520, GWHGAZTO098088, GWHGAZTO048898

MapMan bin: Vesicle trafficking > post-Golgi trafficking > clathrin coated vesicle (CCV) machinery > CCV accessory factor activities
Identifier: 22.3.1.8
Parent bin: Vesicle trafficking > post-Golgi trafficking > clathrin coated vesicle (CCV) machinery
Child terms with annotated genes: Vesicle trafficking > post-Golgi trafficking > clathrin coated vesicle (CCV) machinery > CCV accessory factor activities > adaptor protein (ECA1/2) (7); Vesicle trafficking > post-Golgi trafficking > clathrin coated vesicle (CCV) machinery > CCV accessory factor activities > regulatory protein (MTV1) (2); Vesicle trafficking > post-Golgi trafficking > clathrin coated vesicle (CCV) machinery > CCV accessory factor activities > clathrin uncoating protein (AUL) (11); Vesicle trafficking > post-Golgi trafficking > clathrin coated vesicle (CCV) machinery > CCV accessory factor activities > clathrin assembly protein (PICALM9) (4)
